L-homocysteine biosynthesis in Flavobacterium aurantiibacter

Class: Amino-acid biosynthesis. Proteins placed by automatic annotation (unreviewed entries).

Sub-pathway: L-homocysteine from S-adenosyl-L-homocysteine
Step 1 of 1: adenosylhomocysteinase (EC 3.13.2.1). Genes: ahcY (CHX27_00365, A0A256ACQ9)
  S-adenosyl-L-homocysteine + H2O = L-homocysteine + adenosine [RHEA:21708]
